EMBL GEMs Dyella thiooxydans ATSB10: Butanoate metabolism
Organism: Dyella thiooxydans ATSB10
4 reactions and 2 genes.
The model file names no subsystems; reactions are grouped by the subsystem or pathway that their identifiers have in BiGG, VMH, KEGG or MetaCyc, so a group may be only a fragment of its pathway.

1. 4-hydroxybutanoyl-CoA dehydratase
   4-Hydroxybutanoyl-CoA -> H2O + Vinylacetyl-CoA  (cytosol)

2. Acetoin dehydrogenase, EC 1.1.1.303
   NAD+ + R Acetoin -> H+ + NADH + Diacetyl  (cytosol)
   Genes: WP_063673536.1

3. Acetoin dehydrogenase
   NADP+ + R Acetoin -> H+ + NADPH + Diacetyl  (cytosol)
   Genes: WP_063673536.1

4. HCO3 equilibration reaction, EC 4.2.1.1
   CO2 + H2O <-> H+ + Bicarbonate  (cytosol)
   Genes: WP_063671964.1 (can also be spontaneous)

Genes: WP_063673536.1, WP_063671964.1